Hydrogen sulfide biosynthesis in Lentibacillus amyloliquefaciens

Class: Sulfur metabolism. Proteins placed by automatic annotation (unreviewed entries).

Sub-pathway: sulfite from sulfate
Step 1 of 3: sulfate adenylyltransferase (EC 2.7.7.4). Genes: sat (AOX59_16920, A0A0U3WJW8)
  sulfate + ATP + H(+) = adenosine 5'-phosphosulfate + diphosphate [RHEA:18133]
Step 2 of 3: adenylyl-sulfate kinase (EC 2.7.1.25). Genes: cysC (AOX59_16930, A0A0U4EAX7)
  adenosine 5'-phosphosulfate + ATP = 3'-phosphoadenylyl sulfate + ADP + H(+) [RHEA:24152]

Sub-pathway: hydrogen sulfide from sulfite (NADPH route)
Step 1 of 1: assimilatory sulfite reductase (NADPH) (EC 1.8.1.2). Genes: cysI (AOX59_10760, A0A0U4G8H1)
  hydrogen sulfide + 3 NADP(+) + 3 H2O = sulfite + 3 NADPH + 4 H(+) [RHEA:13801]
